Purine biosynthesis in Blastococcus saxobsidens DD2

Genome GCF_000284015.1 (Actinomycetota); 17 of 20 orthologous groups present.

- PurF, Glutamine phosphoribosylpyrophosphate amidotransferase (COG0034; EC 2.4.2.14): BLASA_RS21185 (WP_014378306.1, 512 aa)
  5-phospho-beta-D-ribosylamine + L-glutamate + diphosphate = 5-phospho-alpha-D-ribose 1-diphosphate + L-glutamine + H2O
- PurD, Phosphoribosylamine-glycine ligase (COG0151; EC 6.3.4.13): BLASA_RS21245 (WP_014378319.1, 427 aa)
  5-phospho-beta-D-ribosylamine + glycine + ATP = N(1)-(5-phospho-beta-D-ribosyl)glycinamide + ADP + phosphate + H(+)
- PurN, Folate-dependent phosphoribosylglycinamide formyltransferase (COG0299; EC 2.1.2.2): BLASA_RS19275 (WP_014377912.1, 191 aa)
  N(1)-(5-phospho-beta-D-ribosyl)glycinamide + (6R)-10-formyltetrahydrofolate = N(2)-formyl-N(1)-(5-phospho-beta-D-ribosyl)glycinamide + (6S)-5,6,7,8-tetrahydrofolate + H(+)
- PurU, Formyltetrahydrofolate hydrolase (COG0788; EC 3.5.1.10): BLASA_RS11800 (WP_014376371.1, 290 aa)
  (6R)-10-formyltetrahydrofolate + H2O = (6S)-5,6,7,8-tetrahydrofolate + formate + H(+)
- PurL1, Phosphoribosylformylglycinamidine (FGAM) synthase, synthetase domain (COG0046; EC 6.3.5.3): BLASA_RS21210 (WP_014378312.1, 788 aa)
  N(2)-formyl-N(1)-(5-phospho-beta-D-ribosyl)glycinamide + L-glutamine + ATP + H2O = 2-formamido-N(1)-(5-O-phospho-beta-D-ribosyl)acetamidine + L-glutamate + ADP + phosphate + H(+)
- PurL2, Phosphoribosylformylglycinamidine (FGAM) synthase, glutamine amidotransferase domain (COG0047; EC 6.3.5.3): BLASA_RS21215 (WP_014378313.1, 223 aa)
  N(2)-formyl-N(1)-(5-phospho-beta-D-ribosyl)glycinamide + L-glutamine + ATP + H2O = 2-formamido-N(1)-(5-O-phospho-beta-D-ribosyl)acetamidine + L-glutamate + ADP + phosphate + H(+)
- PurS, Phosphoribosylformylglycinamidine (FGAM) synthase, PurS subunit (COG1828; EC 6.3.5.3): BLASA_RS21220 (WP_041776830.1, 79 aa)
  N(2)-formyl-N(1)-(5-phospho-beta-D-ribosyl)glycinamide + L-glutamine + ATP + H2O = 2-formamido-N(1)-(5-O-phospho-beta-D-ribosyl)acetamidine + L-glutamate + ADP + phosphate + H(+)
- PurM, Phosphoribosylaminoimidazole (AIR) synthetase (COG0150; EC 6.3.3.1): BLASA_RS21180 (WP_014378305.1, 353 aa)
  2-formamido-N(1)-(5-O-phospho-beta-D-ribosyl)acetamidine + ATP = 5-amino-1-(5-phospho-beta-D-ribosyl)imidazole + ADP + phosphate + H(+)
- PurK, Phosphoribosylaminoimidazole carboxylase (NCAIR synthetase) (COG0026; EC 6.3.4.18): BLASA_RS18935 (WP_041775850.1, 401 aa)
  5-amino-1-(5-phospho-beta-D-ribosyl)imidazole + hydrogencarbonate + ATP = 5-carboxyamino-1-(5-phospho-D-ribosyl)imidazole + ADP + phosphate + 2 H(+)
- PurE, Phosphoribosylcarboxyaminoimidazole (NCAIR) mutase (COG0041; EC 5.4.99.18): BLASA_RS18930 (WP_014377839.1, 171 aa)
  5-carboxyamino-1-(5-phospho-D-ribosyl)imidazole + H(+) = 5-amino-1-(5-phospho-D-ribosyl)imidazole-4-carboxylate
- PurC, Phosphoribosylaminoimidazole-succinocarboxamide (SAICAR) synthase (COG0152; EC 6.3.2.6): BLASA_RS21230 (WP_014378316.1, 292 aa)
  5-amino-1-(5-phospho-D-ribosyl)imidazole-4-carboxylate + L-aspartate + ATP = (2S)-2-[5-amino-1-(5-phospho-beta-D-ribosyl)imidazole-4-carboxamido]succinate + ADP + phosphate + 2 H(+)
- PurB, Adenylosuccinate lyase (COG0015; EC 4.3.2.2): BLASA_RS21235 (WP_014378317.1, 435 aa)
  (1) N(6)-(1,2-dicarboxyethyl)-AMP = fumarate + AMP. (2) (2S)-2-[5-amino-1-(5-phospho-beta-D-ribosyl)imidazole-4-carboxamido]succinate = 5-amino-1-(5-phospho-beta-D-ribosyl)imidazole-4-carboxamide + fumarate
- PurH, Phosphoribosylaminoimidazolecarboxamide formyltransferase (AICAR transformylase) (COG0138; EC 2.1.2.3): BLASA_RS19270 (WP_014377911.1, 516 aa)
  (6R)-10-formyltetrahydrofolate + 5-amino-1-(5-phospho-beta-D-ribosyl)imidazole-4-carboxamide = 5-formamido-1-(5-phospho-D-ribosyl)imidazole-4-carboxamide + (6S)-5,6,7,8-tetrahydrofolate
- PurA, Adenylosuccinate synthase (COG0104; EC 6.3.4.4): BLASA_RS21255 (WP_014378321.1, 429 aa)
  IMP + L-aspartate + GTP = N(6)-(1,2-dicarboxyethyl)-AMP + GDP + phosphate + 2 H(+)
- GuaB, IMP dehydrogenase/GMP reductase (COG0516; EC 1.1.1.205): BLASA_RS01140 (WP_014374152.1, 476 aa), BLASA_RS19375 (WP_014377932.1, 378 aa), BLASA_RS19380 (WP_014377933.1, 504 aa)
  IMP + NAD(+) + H2O = XMP + NADH + H(+)
- GuaA1, GMP synthase, glutamine amidotransferase domain (COG0518; EC 6.3.5.2): BLASA_RS09200 (WP_014375842.1, 242 aa), BLASA_RS17515 (WP_014377549.1, 242 aa), BLASA_RS19370 (WP_014377931.1, 520 aa)
  XMP + L-glutamine + ATP + H2O = GMP + L-glutamate + AMP + diphosphate + 2 H(+)
- GuaA2, GMP synthase, PP-ATPase domain/subunit (COG0519; EC 6.3.5.2): BLASA_RS19370 (WP_014377931.1, 520 aa)
  XMP + L-glutamine + ATP + H2O = GMP + L-glutamate + AMP + diphosphate + 2 H(+)
Not found in this genome: PurT (COG0027), PurP (COG1759), PurO (COG3363)
